L-homocysteine biosynthesis in Aquibium carbonis

Class: Amino-acid biosynthesis. Proteins placed by automatic annotation (unreviewed entries).

Sub-pathway: L-homocysteine from S-adenosyl-L-homocysteine
Step 1 of 1: adenosylhomocysteinase (EC 3.13.2.1). Genes: ahcY (EJC49_00060, A0A429Z457)
  S-adenosyl-L-homocysteine + H2O = L-homocysteine + adenosine [RHEA:21708]
